L-leucine biosynthesis in Acrocarpospora corrugata

Class: Amino-acid biosynthesis. Proteins placed by automatic annotation (unreviewed entries).

Sub-pathway: L-leucine from 3-methyl-2-oxobutanoate
Step 1 of 4: 2-isopropylmalate synthase (EC 2.3.3.13). Genes: leuA_1 (Acor_13210, A0A5M3VY01), leuA_2 (Acor_38930, A0A5M3W5K9)
  3-methyl-2-oxobutanoate + acetyl-CoA + H2O = (2S)-2-isopropylmalate + CoA + H(+) [RHEA:21524]
Step 2 of 4: 3-isopropylmalate dehydratase (EC 4.2.1.33). Genes: leuD (Acor_19920, A0A5M3VUM7), leuC (Acor_19930, A0A5M3VVG6)
  (2R,3S)-3-isopropylmalate = (2S)-2-isopropylmalate [RHEA:32287]
Step 4 of 4: branched-chain-amino-acid transaminase (EC 2.6.1.42). Genes: ilvE (Acor_20030, A0A5M3VVH2)
  L-isoleucine + 2-oxoglutarate = (S)-3-methyl-2-oxopentanoate + L-glutamate [RHEA:24801]
  L-leucine + 2-oxoglutarate = 4-methyl-2-oxopentanoate + L-glutamate [RHEA:18321]
  L-valine + 2-oxoglutarate = 3-methyl-2-oxobutanoate + L-glutamate [RHEA:24813]
